L-lysine biosynthesis via DAP pathway in Dinoroseobacter shibae DFL 12 = DSM 16493

Class: Amino-acid biosynthesis. Proteins placed by automatic annotation (unreviewed entries).

Sub-pathway: (S)-tetrahydrodipicolinate from L-aspartate
Step 1 of 4: aspartate kinase (EC 2.7.2.4). Genes: lysC (Dshi_2061, A8LPU4)
  L-aspartate + ATP = 4-phospho-L-aspartate + ADP [RHEA:23776]
Step 2 of 4: aspartate-semialdehyde dehydrogenase (EC 1.2.1.11). Genes: asd (Dshi_3240, A8LMP8)
  L-aspartate 4-semialdehyde + phosphate + NADP(+) = 4-phospho-L-aspartate + NADPH + H(+) [RHEA:24284]

Sub-pathway: LL-2,6-diaminopimelate from (S)-tetrahydrodipicolinate (succinylase route)
Step 3 of 3: succinyl-diaminopimelate desuccinylase (EC 3.5.1.18). Genes: dapE2 (Dshi_3020, A8LKH0)
  N-succinyl-(2S,6S)-2,6-diaminopimelate + H2O = (2S,6S)-2,6-diaminopimelate + succinate [RHEA:22608]

Sub-pathway: DL-2,6-diaminopimelate from LL-2,6-diaminopimelate
Step 1 of 1: diaminopimelate epimerase (EC 5.1.1.7). Genes: dapF (Dshi_3228, A8LMN6)
  (2S,6S)-2,6-diaminopimelate = meso-2,6-diaminopimelate [RHEA:15393]

Sub-pathway: L-lysine from DL-2,6-diaminopimelate
Step 1 of 1: diaminopimelate decarboxylase (EC 4.1.1.20). Genes: lysA (Dshi_3059, A8LL43)
  meso-2,6-diaminopimelate + H(+) = L-lysine + CO2 [RHEA:15101]
